MapMan bin: Cell wall organisation > cutin and suberin > cuticular lipid formation > fatty acyl in-chain hydroxylase
Species: Lotus japonicus
Database: MapMan bin assignment (PLAZA 5.0)
Identifier: 21.9.1.2
Parent bin: Cell wall organisation > cutin and suberin > cuticular lipid formation

Genes assigned to this bin (1):
- Lj5g0025187
